Organism: Sequoiadendron giganteum
Source: MapMan bin assignment (PLAZA 5.0)

Genes assigned to this bin (2):
- SEGI_09403
- SEGI_16116

MapMan bin: Cell cycle organisation > organelle division > plastid division > FtsZ ring placement > assembly regulator (PARC6)
Identifier: 13.6.1.2.6
Parent bin: Cell cycle organisation > organelle division > plastid division > FtsZ ring placement
